Protein lipoylation via endogenous pathway in Borborobacter arsenicus

Class: Protein modification. Proteins placed by automatic annotation (unreviewed entries).

Sub-pathway: protein N(6)-(lipoyl)lysine from octanoyl-[acyl-carrier-protein]
Step 1 of 2: lipoyl(octanoyl) transferase (EC 2.3.1.181). Genes: lipB (EET67_01970, A0A432VCP0)
  octanoyl-[ACP] + L-lysyl-[protein] = N(6)-octanoyl-L-lysyl-[protein] + holo-[ACP] + H(+) [RHEA:17665]
Step 2 of 2: lipoyl synthase (EC 2.8.1.8). Genes: lipA (EET67_00075, A0A432VB46)
  [[Fe-S] cluster scaffold protein carrying a second [4Fe-4S](2+) cluster] + N(6)-octanoyl-L-lysyl-[protein] + 2 oxidized [2Fe-2S]-[ferredoxin] + 2 S-adenosyl-L-methionine + 4 H(+) = [[Fe-S] cluster scaffold protein] + N(6)-[(R)-dihydrolipoyl]-L-lysyl-[protein] + 4 Fe(3+) + 2 hydrogen sulfide + 2 5'-deoxyadenosine + 2 L-methionine + 2 reduced [2Fe-2S]-[ferredoxin] [RHEA:16585]
